Oxidative phosphorylation in Dissostichus mawsoni

Class: Energy metabolism. Proteins placed by automatic annotation (unreviewed entries).

Member: cytochrome-c oxidase (EC 7.1.1.9). Genes: COI (A0A1W6SAT4)
  4 Fe(II)-[cytochrome c] + O2 + 8 H(+)(in) = 4 Fe(III)-[cytochrome c] + 2 H2O + 4 H(+)(out) [RHEA:11436]
Other members. Genes: F7725_026227 (A0A7J5X6G2), F7725_025813 (A0A7J5X6Q8), F7725_007570 (A0A7J5Y703), F7725_003194 (A0A7J5Y9I1), F7725_012722 (A0A7J5YNH6), F7725_022238 (A0A7J5YYA1), F7725_023033 (A0A7J5Z3S5), F7725_000245 (A0A7J5ZEF8)
